Chromatin organisation > DNA methylation > RNA-directed DNA methylation (RdDM) pathway > DNA methylation accessory complex (DDR) > component DMS3
Petunia axillaris, MapMan bin assignment (PLAZA 5.0)

Identifier: 12.5.1.14.2
Parent bin: Chromatin organisation > DNA methylation > RNA-directed DNA methylation (RdDM) pathway > DNA methylation accessory complex (DDR)

Genes assigned to this bin (2):
- Peaxi162Scf00618g00337
- Peaxi162Scf00740g00139
